UDP-alpha-D-glucuronate biosynthesis in Caenimonas sedimenti

Class: Nucleotide-sugar biosynthesis. Proteins placed by automatic annotation (unreviewed entries).

Sub-pathway: UDP-alpha-D-glucuronate from UDP-alpha-D-glucose
Step 1 of 1: UDP-glucose 6-dehydrogenase (EC 1.1.1.22). Genes: FN976_06285 (A0A562ZVF5)
  UDP-alpha-D-glucose + 2 NAD(+) + H2O = UDP-alpha-D-glucuronate + 2 NADH + 3 H(+) [RHEA:23596]
